One subsystem of EMBL GEMs Nocardia uniformis NBRC 13702, a genome-scale metabolic model of Nocardia uniformis NBRC 13702: 31 reactions and 31 genes.
The model file names no subsystems; reactions are grouped by the subsystem or pathway that their identifiers have in BiGG, VMH, KEGG or MetaCyc, so a group may be only a fragment of its pathway.

1. 4 aminobutyrate reversible transport in via proton symport
   4-Aminobutanoate [extracellular space] + H+ [extracellular space] <=> 4-Aminobutanoate [cytosol] + H+ [cytosol]
   Genes: WP_067517462.1

2. Acetoacetate transport via proton symport
   Acetoacetate [extracellular space] + H+ [extracellular space] <=> Acetoacetate [cytosol] + H+ [cytosol]
   Genes: WP_067528081.1

3. Acetaldehyde reversible transport
   Acetaldehyde [extracellular space] <=> Acetaldehyde [cytosol]
   Genes: none (spontaneous)

4. 2 oxoglutarate reversible transport via symport
   2-Oxoglutarate [extracellular space] + H+ [extracellular space] <=> 2-Oxoglutarate [cytosol] + H+ [cytosol]
   Genes: WP_084521818.1

5. L alanine reversible transport via proton symport
   L-Alanine [extracellular space] + H+ [extracellular space] <=> L-Alanine [cytosol] + H+ [cytosol]
   Genes: WP_067521233.1 or WP_067526647.1

6. L arganine reversible transport via proton symport
   L-Arginine [extracellular space] + H+ [extracellular space] => L-Arginine [cytosol] + H+ [cytosol]
   Genes: WP_067529128.1 or (WP_067517950.1 and WP_067522189.1)

7. ARGtiDF
   L-Arginine [extracellular space] <=> L-Arginine [cytosol]
   Genes: WP_067529128.1

8. Butyrate transport via proton symport, reversible
   Butyrate (n-C4:0) [extracellular space] + H+ [extracellular space] <=> Butyrate (n-C4:0) [cytosol] + H+ [cytosol]
   Genes: WP_067528081.1

9. Benzoate transport (diffusion)
   Benzoate [extracellular space] <=> Benzoate [cytosol]
   Genes: none (spontaneous)

10. Choline transport via proton symport
   Choline [extracellular space] + H+ [extracellular space] <=> Choline [cytosol] + H+ [cytosol]
   Genes: WP_084521549.1

11. CO2 transporter via diffusion
   CO2 [extracellular space] <=> CO2 [cytosol]
   Genes: none (spontaneous)

12. Deoxyribose transport via ABC system
   ATP [cytosol] + H2O [cytosol] + Deoxyribose [extracellular space] => ADP [cytosol] + H+ [cytosol] + Phosphate [cytosol] + Deoxyribose [cytosol]
   Genes: WP_067517893.1 and WP_067520876.1 and WP_067520880.1 and WP_067524756.1

13. D-glucose transport in via proton symport
   D-Glucose [extracellular space] + H+ [extracellular space] => D-Glucose [cytosol] + H+ [cytosol]
   Genes: WP_067525755.1

14. Glycerol transport via channel
   Glycerol [cytosol] <=> Glycerol [extracellular space]
   Genes: WP_067525605.1

15. Guanine reversible transport via proton symport
   Guanine [extracellular space] + H+ [extracellular space] => Guanine [cytosol] + H+ [cytosol]
   Genes: WP_067525513.1

16. H2O transport via diffusion
   H2O [extracellular space] <=> H2O [cytosol]
   Genes: WP_067523595.1 (can also be spontaneous)

17. H2St
   Hydrogen sulfide [extracellular space] <=> Hydrogen sulfide [cytosol]
   Genes: none (spontaneous)

18. Hypoxanthine reversible transport via proton symport
   H+ [extracellular space] + Hypoxanthine [extracellular space] => H+ [cytosol] + Hypoxanthine [cytosol]
   Genes: WP_067525513.1

19. Potassium reversible transport  via proton symport
   H+ [extracellular space] + Potassium [extracellular space] => H+ [cytosol] + Potassium [cytosol]
   Genes: WP_067520749.1 or WP_067526925.1 or (WP_067520749.1 and WP_067520752.1)

20. Lactose transport via proton symport
   H+ [extracellular space] + Lactose [extracellular space] <=> H+ [cytosol] + Lactose [cytosol]

21. LYStiDF
   L-Lysine [extracellular space] <=> L-Lysine [cytosol]
   Genes: WP_067529128.1

22. Sodium proton antiporter  HNA is 11
   Sodium [cytosol] + H+ [extracellular space] => H+ [cytosol] + Sodium [extracellular space]
   Genes: WP_067524449.1 or WP_067527135.1 or WP_067527136.1

23. Ammonia reversible transport
   Ammonium [extracellular space] <=> Ammonium [cytosol]
   Genes: WP_067524268.1 (can also be spontaneous)

24. O2 transport  diffusion
   O2 [extracellular space] <=> O2 [cytosol]
   Genes: none (spontaneous)

25. Ornithine transport via diffusion
   Ornithine [extracellular space] <=> Ornithine [cytosol]
   Genes: WP_067529128.1

26. Phosphate reversible transport via symport
   H+ [extracellular space] + Phosphate [extracellular space] <=> H+ [cytosol] + Phosphate [cytosol]
   Genes: WP_067523390.1

27. Pantothenate reversible transport via proton symport
   H+ [extracellular space] + (R)-Pantothenate [extracellular space] <=> H+ [cytosol] + (R)-Pantothenate [cytosol]
   Genes: WP_067524659.1

28. L proline reversible transport via proton symport
   H+ [extracellular space] + L-Proline [extracellular space] <=> H+ [cytosol] + L-Proline [cytosol]
   Genes: WP_067518656.1 or WP_067519046.1

29. Na+/Proline-L symporter
   Sodium [extracellular space] + L-Proline [extracellular space] => Sodium [cytosol] + L-Proline [cytosol]
   Genes: WP_067518438.1 or WP_067519046.1

30. Spermidine transport out via proton antiport
   Spermidine [cytosol] + H+ [extracellular space] => H+ [cytosol] + Spermidine [extracellular space]
   Genes: WP_084521901.1

31. Succinate transport via proton symport
   H+ [extracellular space] + Succinate [extracellular space] <=> H+ [cytosol] + Succinate [cytosol]
   Genes: WP_084521560.1

Genes: WP_067517462.1, WP_067528081.1, WP_084521818.1, WP_067521233.1, WP_067526647.1, WP_067529128.1, WP_067517950.1, WP_067522189.1, WP_084521549.1, WP_067517893.1, WP_067520876.1, WP_067520880.1, WP_067524756.1, WP_067525755.1, WP_067525605.1, WP_067525513.1, WP_067523595.1, WP_067520749.1, WP_067526925.1, WP_067520752.1, WP_067524449.1, WP_067527135.1, WP_067527136.1, WP_067524268.1, WP_067523390.1, WP_067524659.1, WP_067518656.1, WP_067519046.1, WP_067518438.1, WP_084521901.1, WP_084521560.1

Subsystem: Transport, extracellular